MapMan bin: Coenzyme metabolism > tetrahydrofolate metabolism > tetrahydrofolate (THF) interconversions > 10-formyl-THF synthetase
Species: Brassica napus
Database: MapMan bin assignment (PLAZA 5.0)
Identifier: 7.5.7.1
Parent bin: Coenzyme metabolism > tetrahydrofolate metabolism > tetrahydrofolate (THF) interconversions

Genes assigned to this bin (4):
- A05p20130
- A06p03100
- C05p33610
- C06p05660
